# PRAF2
Organism: Homo sapiens
Evidence: text mining, prediction, high-throughput screens or automatic expansion of pathway diagrams; not curated as such by hand
Identifier: O60831
Protein name: PRA1 family protein 2

Text-mined or predicted regulation:
Transcription factors without a cited paper, each regulates transcription of PRAF2: E2F1, ETS1 [PAZAR, DoRothEA confidence D]